A KEGG organism pathway
Organism: Gloeobacter violaceus (Prokaryotes > Bacteria > Cyanobacteriota > Gloeobacter)
Genes are placed on KEGG's reference pathway by orthology. The organism may not use every step.

[Reactions]
- L-Glutamate => L-Glutamyl 5-phosphate. ATP + L-Glutamate <=> ADP + L-Glutamyl 5-phosphate (R00239, EC 2.7.2.11). Catalysed by glutamate 5-kinase: proB (gll0069).
- L-Glutamyl 5-phosphate => L-Glutamate 5-semialdehyde. L-Glutamate 5-semialdehyde + Orthophosphate + NADP+ <=> L-Glutamyl 5-phosphate + NADPH + H+ (R03313, EC 1.2.1.41). Catalysed by glutamate-5-semialdehyde dehydrogenase: proA (gll3923).

This pathway is Carbapenem biosynthesis - Gloeobacter violaceus.
KEGG pathway gvi00332
Class: Metabolism > Biosynthesis of other secondary metabolites
